MapMan bin: Cell wall organisation > cell wall proteins > hydroxyproline-rich glycoprotein activities > extensin activities > extensin glycosylation > extensin beta-1,2-arabinosyltransferase
Species: Cenchrus purpureus
Database: MapMan bin assignment (PLAZA 5.0)
Identifier: 21.4.1.3.3.2
Parent bin: Cell wall organisation > cell wall proteins > hydroxyproline-rich glycoprotein activities > extensin activities > extensin glycosylation

Genes assigned to this bin (4):
GWHGAORA049396, GWHGAORA056437, GWHGAORA028040, GWHGAORA006428
